Acetyl-CoA biosynthesis in Megasphaera paucivorans

Class: Metabolic intermediate biosynthesis. Proteins placed by automatic annotation (unreviewed entries).

Sub-pathway: acetyl-CoA from acetate
Step 1 of 2: acetate kinase (EC 2.7.2.1). Genes: ackA (SAMN05660299_00073, A0A1G9Q107)
  acetate + ATP = acetyl phosphate + ADP [RHEA:11352]
